# Styrene degradation - Fulvivirga lutea
KEGG pathway fuv00643
Organism: Fulvivirga lutea (Prokaryotes > Bacteria > Bacteroidota > Fulvivirga)
Derived from the reference map by orthology, which does not show that the pathway is active here.
Class: Metabolism > Xenobiotics biodegradation and metabolism

[Reactions]
* Homogentisate => 4-Maleylacetoacetate. Homogentisate + Oxygen <=> 4-Maleylacetoacetate (R02519, EC 1.13.11.5). Catalysed by homogentisate 1,2-dioxygenase: JR347_02210.
* 4-Fumarylacetoacetate => Fumarate + Acetoacetate. Acetoacetate + Fumarate <=> 4-Fumarylacetoacetate + H2O (R01364, EC 3.7.1.2). Catalysed by fumarylacetoacetase: fahA (JR347_08465).
